Organism: Streptomyces longwoodensis. Proteins placed by automatic annotation (unreviewed entries).

Member: 3-hydroxyacyl-CoA dehydrogenase (EC 1.1.1.35). Genes: AQJ30_05545 (A0A101R1U8), AQJ30_14900 (A0A117QNI2)
  a (3S)-3-hydroxyacyl-CoA + NAD(+) = a 3-oxoacyl-CoA + NADH + H(+) [RHEA:22432]

Pathway: fatty acid beta-oxidation (lipid metabolism) in Streptomyces longwoodensis.
